Organism: Serratia marcescens sub marcescens Db11, genome GCF_000513215.1 (Gammaproteobacteria); 1 of 12 orthologous groups of one pathway present.

- TadD, Flp/Tad pilus assembly pilotin TadD, contains TPR repeats (COG5010): SMDB11_RS18390 (WP_025304449.1, 177 aa)
Not found in this genome: CpaA (COG4960), CpaB (COG3745), CpaC (COG4964), CpaE (COG4963), CpaF (COG4962), Flp (COG3847), RcpB (COG6008), TadB (COG4965), TadC (COG2064), TadE (COG4961), TadF (COG6007)

Pathway or system: Flp/Tad pili.
